A KEGG organism pathway
Organism: Bombus huntii (Hunt bumble bee) (Eukaryotes > Animals > Insects > Hymenoptera)
Genes are placed on KEGG's reference pathway by orthology. The organism may not use every step.

[Interactions and regulation (reference wiring, genes placed by orthology)]
- Key: -> activation, -| inhibition, => induced expression, =| repressed expression, --- binding, -+- dissociation, ..> indirect effect, -/- lost interaction, ... state change.
- 126869578 [CSNK1E] phosphorylates per
- per -> the complex of 126869578 [CSNK1E] + per
- the complex of 126869578 [CSNK1E] + per ... the complex of 126869578 [CSNK1E] + per
- the complex of 126869578 [CSNK1E] + per ... the complex of 126869578 [CSNK1E] + per
- the complex of 126869578 [CSNK1E] + per -| the complex of cyc + Clk
- the complex of cyc + Clk => per; cwo; 126863929 [VRI]; Pdp1
- Pdp1 => Clk; cyc
- 126863929 [VRI] =| Clk; cyc
- the complex of 126873100 [LSM12] + 126868232 [ATXN2] + tyf -> per (indirect effect)

[Genes]
- 126869578: casein kinase I-like isoform X1 [K08960; EC 2.7.11.1]
- per (126870827): period circadian protein isoform X1 [K02633]
- 126873100: protein LSM12-like [K23643]
- 126868232: ataxin-2-like protein isoform X1 [K23625]
- tyf (126878086): uncharacterized protein DDB_G0287625-like isoform X1 [K23644]
- Clk (126865551): circadian locomoter output cycles protein kaput isoform X1 [K02223; EC 2.3.1.48]
- cyc (126866469): aryl hydrocarbon receptor nuclear translocator-like protein 1 isoform X1 [K02296]
- cwo (126870994): hairy/enhancer-of-split related with YRPW motif protein 1 isoform X1 [K27237]
- 126863929: uncharacterized protein LOC126863929 isoform X1 [K12114]
- Pdp1 (126872781): thyrotroph embryonic factor isoform X1 [K09057]
- 126866102: glycogen synthase kinase-3 beta-like isoform X1 [K03083; EC 2.7.11.26]

The pathway described above: Circadian rhythm - fly - Bombus huntii (Hunt bumble bee)
KEGG pathway bhun04711
Class: Organismal Systems > Environmental adaptation
